Reactions with no subsystem in Zymoseptoria brevis (part 2 of 2)
Subsystem of Zymoseptoria_brevis_gca_000966595.ASM96659v1-M-810.5470989025257 (icakin/zt-temperature-prothioconazole), a genome-scale metabolic model of Zymoseptoria brevis. It holds 367 reactions and 135 genes.

reaction | equation | compartment | EC | gene rule | PMID
(1.14.13.70) | 2 H+ + lanosterol + 3 NADPH(4-) + 3 dioxygen => 4,4-dimethyl-5alpha-cholesta-8,14,24-trien-3beta-ol + formate + 4 H2O + 3 NADP(3-) | cytosol | - | KJX97619 | -
4.4-dimethyl-5a-cholesta-8.24-dien-3b-ol:NADP+ D14-oxidoreductase (1.3.1.70) | 4,4-dimethyl-5alpha-cholesta-8,14,24-trien-3beta-ol + H+ + NADPH(4-) => 14-demethyllanosterol + NADP(3-) | cytosol | - | - | -
(2.1.2.-) | ATP(4-) + formate + N(1)-(5-phospho-D-ribosyl)glycinamide(1-) => ADP(3-) + N(2)-formyl-N(1)-(5-phospho-D-ribosyl)glycinamide(2-) + H+ + phosphate | cytosol | 2.1.2.- | - | -
sterol O-acyltransferase (2.3.1.26) | acyl-CoA + zymosterol + 2 H+ => coenzyme A(4-) + zymosterol ester | cytosol | - | KJX92860 | -
sterol estarase (3.1.1.13) | H2O + zymosterol ester => fatty acid + zymosterol | cytosol | - | KJY00424 | -
L-Isoleucine:2-oxoglutarate aminotransferase (2.6.1.42) | (S)-3-methyl-2-oxopentanoate + L-glutamate => 2-oxoglutarate + L-isoleucine zwitterion | cytosol | - | KJX92973 or KJX93780 | -
L-Valine:2-oxoglutarate aminotransferase (2.6.1.6|2.6.1.42) | 3-methyl-2-oxobutanoate + L-glutamate => 2-oxoglutarate + L-valine zwitterion | cytosol | - | KJX92973 or KJX93780 | -
geranylgeranyl-diphosphate:geranylgeranyl-diphosphate geranylgeranyltransferase (15-cis-phytoene forming) (2.5.1.32) | 2 geranylgeranyl diphosphate(3-) => 15-cis-phytoene + 2 diphosphate(3-) | cytosol | 2.5.1.32 | KJY02169 | -
chorismate:L-glutamine aminotransferase (second step) (2.6.1.85) | 4-amino-4-deoxychorismate(1-) + H2O => chorismate(2-) + ammonium | cytosol | 2.6.1.85 | KJX98968 | -
ATP:Sedoheptulose 7-phosphate 1-phosphotransferase (2.7.1.11) | CTP(4-) + sedoheptulose 7-phosphate(2-) => CDP(3-) + H+ + sedoheptulose 1,7-bisphosphate(4-) | cytosol | 2.7.1.11 | KJX94440 | -
(3.6.1.5) | dATP(4-) + 2 H2O => dAMP(2-) + 2 H+ + 2 diphosphate(3-) | cytosol | 3.6.1.5 | KJX97824 | -
(2.7.8.-) | CDP-diacylglycerol(2-) + phosphatidylglycerol(1-) => cardiolipin(2-) + CMP(2-) + H+ | mitochondrion | 2.7.8.- | - | -
artificial | cardiolipin(2-) + 2 H+ => 1.3746 cardiolipin 1 g (monounsaturated) | mitochondrion | - | - | -
sterol estarase (3.1.1.13) | episterol ester + H2O => 9xi-episterol + fatty acid | lipid particle | 3.1.1.13 | KJY00424 | -
sterol estarase (3.1.1.13) | ergosteryl ester + H2O => ergosterol + fatty acid | lipid particle | 3.1.1.13 | KJY00424 | -
sterol estarase (3.1.1.13) | fecosterol ester + H2O => fatty acid + fecosterol | lipid particle | 3.1.1.13 | KJY00424 | -
sterol estarase (3.1.1.13) | H2O + lanosteryl ester => fatty acid + lanosterol | lipid particle | 3.1.1.13 | KJY00424 | -
sterol estarase (3.1.1.13) | H2O + zymosterol ester => fatty acid + zymosterol | lipid particle | 3.1.1.13 | KJY00424 | -
phosphatidylcholine acylhydrolase (3.1.1.4|3.1.1.5) | 2 H2O + 1,2-diacyl-sn-glycero-3-phosphocholine => 2 fatty acid + sn-glycero-3-phosphocholine + H+ | cytosol | 3.1.1.4, 3.1.1.5, 3.1.1.32 | KJX97934 | -
[acyl-carrier-protein] hydrolase (3.1.2.14|3.1.2.21) | pimeloyl-[acp] + H2O => pimelate(2-) + holo-[acp] + H+ | cytosol | 3.1.2.14, 3.1.2.21 | - | -
acyl-CoA hydrolase (3.1.2.2|3.1.2.20) | pentanoyl-CoA(4-) + H2O => pentanoate + coenzyme A(4-) + H+ | cytosol | 3.1.2.2, 3.1.2.20 | KJY01070 | -
acyl-CoA hydrolase (3.1.2.2|3.1.2.20) | butyryl-CoA(4-) + H2O => butyrate + coenzyme A(4-) + H+ | peroxisome | 3.1.2.2, 3.1.2.20 | KJY01070 | -
acyl-CoA hydrolase (3.1.2.2|3.1.2.20) | H2O + hexanoyl-CoA(4-) => coenzyme A(4-) + H+ + hexanoate | peroxisome | 3.1.2.2, 3.1.2.20 | KJY01070 | -
(3.1.3.-) | H2O + alpha-D-mannose 1-phosphate(2-) => D-mannose + phosphate | cytosol | 3.1.3.- | - | -
ITP:D-mannose 6-phosphotransferase (2.7.1.1) | ITP(4-) + D-mannose => H+ + IDP(3-) + alpha-D-mannose 6-phosphate(2-) | cytosol | 2.7.1.1 | KJX98596 | -
phosphatidylinositol 3.5-bisphosphate 5-phosphatase (3.1.3.-) | H2O + 1-phosphatidyl-1D-myo-inositol 3,5-bisphosphate(5-) => phosphate + 1-phosphatidyl-1D-myo-inositol 3-phosphate(3-) | cytosol | 3.1.3.- | - | -
phosphatidyl-myo-inositol-4-phosphate 4-phosphohydrolase (3.1.3.-) | H2O + 1-phosphatidyl-1D-myo-inositol 4-phosphate(3-) => phosphate + 1-phosphatidyl-1D-myo-inositol(1-) | cytosol | 3.1.3.- | - | -
1-phosphatidyl-1D-myo-inositol 1 gram (monounsaturated) | H+ + 1-phosphatidyl-1D-myo-inositol(1-) => 0.8214 1-phosphatidyl-1D-myo-inositol 1 gram (monounsaturated) | cytosol | - | - | -
1-acyl-sn-glycerol 3-phosphate phosphohydrolase (3.1.3.2|3.1.3.106) | 1-acyl-sn-glycerol 3-phosphate + H2O => 1-acylglycerol + phosphate | cytosol | 3.1.3.2, 3.1.3.106 | KJX92358 or KJX96285 or KJX98959 or KJY01823 | -
artificial | 2-monoglyceride <=> 1-acylglycerol | cytosol | - | - | -
(3.1.3.4) | H2O + phosphatidate => 1,2-diacyl-sn-glycerol + phosphate | cytosol | 3.1.3.4 | KJX99127 | -
triacylglycerol lipase (3.1.1.3) | 1,2-diacyl-sn-glycerol + H2O => 2-monoglyceride + fatty acid | cytosol | 3.1.1.3 | KJX96689 | -
(3.1.3.4|3.1.3.-) | sphingosine 1-phosphate(1-) + H2O => sphingosine(1+) + phosphate | cytosol | 3.1.3.4, 3.1.3.- | KJX99127 | -
uracil phosphoribosyltransferas (3.2.2.-) | H2O + UMP(2-) => aldehydo-D-ribose 5-phosphate(2-) + uracil | cytosol | 3.2.2.- | - | -
(3.1.3.-) | H2O + aldehydo-D-ribose 5-phosphate(2-) => phosphate + D-ribose | cytosol | 3.1.3.- | - | -
(3.1.3.68) | D-fructofuranose 1-phosphate(2-) + H2O => D-fructose + phosphate | cytosol | 3.1.3.68 | KJX94800 | -
dATP:D-fructose 6-phosphotransferase (2.7.1.1) | dATP(4-) + D-fructose => dADP(3-) + beta-D-fructofuranose 6-phosphate(2-) + H+ | cytosol | 2.7.1.1 | KJX98596 | -
Fructose-6-phosphate aldolase (4.1.2.13) | beta-D-fructofuranose 6-phosphate(2-) <=> dihydroxyacetone + D-glyceraldehyde 3-phosphate(2-) | cytosol | 4.1.2.- | - | -
glyceraldehyde 3-phosphate phosphatase (3.1.3.-) | D-glyceraldehyde 3-phosphate(2-) + H2O => D-glyceraldehyde + phosphate | cytosol | 3.1.3.- | - | -
ITP:D-fructose 6-phosphotransferase (2.7.1.1) | D-fructose + ITP(4-) => beta-D-fructofuranose 6-phosphate(2-) + H+ + IDP(3-) | cytosol | 2.7.1.1 | KJX98596 | -
adenosine-3'.5'-bisphosphate 3'-phosphohydrolase (3.1.3.7) | H2O + adenosine 3',5'-bismonophosphate(4-) => AMP(2-) + phosphate | cytosol | 3.1.3.7 | KJX94582 | -
pseudouridine-5'-phosphate phosphohydrolase (3.1.3.96) | pseudouridine 5'-phosphate(2-) + H2O => pseudouridine + phosphate | cytosol | 3.1.3.96 | KJY00651 | -
(3.13.1) | 3-sulfinopyruvate + H2O => H+ + pyruvate + sulfite | cytosol | 3.13.1.- | - | -
(3.2.1.132) | chitosan + H2O => 2-dehydro-D-gluconate + H+ | cytosol | 3.2.1.132 | KJX98395 | -
N-Acylsphingosine amidohydrolase (3.5.1.23) | ceramide C (C24) + H2O => sphingosine(1+) + lignocerate | cytosol | 3.5.1.23 | KJX96726 | -
N-Acylsphingosine amidohydrolase (3.5.1.23) | ceramide C (C26) + H2O => sphingosine(1+) + cerotate | cytosol | 3.5.1.23 | KJX96726 | -
(3.6.1.17|3.6.1.40.5) | P(1),P(4)-bis(5'-adenosyl) tetraphosphate(4-) + H2O => AMP(2-) + ATP(4-) + 2 H+ | cytosol | 3.6.1.17, 3.6.1.40 | KJX98795 | -
(S)-2-amino-6-oxohexanoate:NADP+ oxidoreductase (ATP-forming) (1.2.1.95) | L-2-aminoadipate(1-) + ATP(4-) + H+ + NADPH(4-) => L-2-aminoadipate 6-semialdehyde + AMP(2-) + NADP(3-) + diphosphate(3-) | cytosol | 1.2.1.95 | KJY00871 | -
purine-nucleoside phosphorylase (2.4.2.1) | 5'-deoxyadenosine + ATP(4-) + H2O + H+ => ADP(3-) + adenine + D-5-deoxyribose 1-phosphate | cytosol | 2.4.2.1 | KJX92487 | -
NoEC | D-5-deoxyribose 1-phosphate <=> D-5-deoxyribulose 1-phosphate | cytosol | - | - | -
NoEC | D-5-deoxyribulose 1-phosphate <=> glycerone phosphate + acetaldehyde + 2 H+ | cytosol | - | - | -
(3.6.1.5|3.6.5.1|3.6.5.2|3.6.5.3|3.6.5.4|3.6.5.5|3.6.5.6) | GTP(4-) + H2O => GDP(3-) + H+ + phosphate | cytosol | 3.6.1.5, 3.6.5.1, 3.6.5.2, 3.6.5.3, 3.6.5.4, 3.6.5.5, 3.6.5.6 | KJY00017 | -
(3.6.1.52) | H2O + 1,5-bis(diphospho)-1D-myo-inositol 2,3,4,6-tetrakisphosphate(13-) => 2 H+ + phosphate + 1-diphospho-1D-myo-inositol 2,3,4,5,6-pentakisphosphate(13-) | cytosol | 3.6.1.52 | KJX96551 | -
Apyrase(3.6.1.5) | GTP(4-) + 2 H2O => GMP(2-) + 2 H+ + 2 phosphate | cytosol | 3.6.1.5 | KJX97824 | -
trans-cinnamate carboxy-lyase (4.1.1.102) | trans-cinnamate(1-) + H+ => vinylbenzene + CO2 | cytosol | 4.1.1.102 | KJX93674 | -
(2R,3S)-3-isopropylmalate hydro-lyase (2-isopropylmaleate-forming) (4.2.1.33) | 2-isopropylmaleate(2-) + H2O <=> 3-carboxy-2-hydroxy-4-methylpentanoate | cytosol | 4.2.1.33 | KJX99456 | -
(5.4.99.28) | 2,5-diamino-6-(1-D-ribitylamino)pyrimidin-4(3H)-one 5'-phosphate(2-) + H2O + H+ => 5-amino-6-(5-phosphoribitylamino)uracil(2-) + ammonium | cytosol | 5.4.99.28 | KJX95908 | -
(3.1.3.-) | 5-amino-6-(5-phosphoribitylamino)uracil(2-) + H2O => 5-amino-6-(D-ribitylamino)uracil + phosphate | cytosol | 3.1.3.- | - | -
acyl-CoA hydrolase (3.1.2.2|3.1.2.20) | H2O + (9Z,12Z,15Z)-alpha-linolenoyl-CoA => coenzyme A(4-) + 3 H+ + (9Z,12Z,15Z)-alpha-linolenate | cytosol | 3.1.2.2, 3.1.2.20 | KJY01070 | -
artificial | 4.9208 Chitin monomer => chitin 1 g | cytosol | - | - | -
artificial | 0.954 dATP(4-) + 0.636 dCTP(4-) + 0.636 dGTP(4-) + 0.954 dTTP(4-) + H2O + 3.179 H+ => DNA 1 g + 3.179 diphosphate(3-) | cytosol | - | - | -
artificial | 6.1736 (1->3)-beta-D-glucan => (1->3)-beta-D-glucan 1 g | cytosol | - | - | -
artificial | 1.1252 Ala-tRNA(Ala) + 0.3941 Arg-tRNA(Arg) + 0.2494 Asn-tRNA(Asn) + 0.7296 Asp-tRNA(Asp) + 0.0162 Cys-tRNA(Cys) + 0.2585 Gln-tRNA(Gln) + 0.7402 Glu-tRNA(Glu) + 0.7122 Gly-tRNA(Gly) + 18.0785 GTP(4-) + 19.0785 H2O + 0.1626 His-tRNA(His) + 0.4726 Ile-tRNA(Ile) + 0.7269 Leu-tRNA(Leu) + 0.7019 Lys-tRNA(Lys) + 0.1243 Met-tRNA(Met) + 0.3284 Phe-tRNA(Phe) + 0.4039 Pro-tRNA(Pro) + 0.4547 Ser-tRNA(Ser) + 0.4694 Thr-tRNA(Thr) + 0.0697 Trp-tRNA(Trp) + 0.2502 Tyr-tRNA(Tyr) + 0.649 Val-tRNA(Val) => 18.0785 GDP(3-) + 26.7439 H+ + 18.0785 phosphate + protein + 1.1252 TRNA(Ala) + 0.3941 TRNA(Arg) + 0.2494 TRNA(Asn) + 0.7296 TRNA(Asp) + 0.0162 TRNA(Cys) + 0.2585 TRNA(Gln) + 0.7402 tRNA(Glu) + 0.7122 TRNA(Gly) + 0.1626 TRNA(His) + 0.4726 TRNA(Ile) + 0.7269 TRNA(Leu) + 0.7019 TRNA(Lys) + 0.1243 TRNA(Met) + 0.3284 TRNA(Phe) + 0.4039 TRNA(Pro) + 0.4547 TRNA(Ser) + 0.4694 TRNA(Thr) + 0.0697 TRNA(Trp) + 0.2502 TRNA(Tyr) + 0.649 TRNA(Val) | cytosol | - | - | -
artificial | 2.52112 ergosterol => ergosterol 1 g | endoplasmic reticulum | - | - | -
artificial | 0.96 ergosterol 1 g + 0.04 zymosterol => sterol | endoplasmic reticulum | - | - | -
artificial | 2.59985 zymosterol => zymosterol | endoplasmic reticulum | - | - | -
artificial | 2.9211 alpha,alpha-trehalose => Trehalose 1 g | cytosol | - | - | -
Phosphatidate 1 g (monounsaturated) transport | 2 H+ + phosphatidate => 0.6582 phosphatidate 1 g (monounsaturated) | cytosol | - | - | -
Phosphocholine 1 g (monounsaturated) transport | 1,2-diacyl-sn-glycero-3-phosphocholine => 0.7454 Phosphocholine 1 g (monounsaturated) | cytosol | - | - | -
phosphatidylethanolamine zwitterion transport | phosphatidylethanolamine zwitterion => 0.7033 phosphatidylethanolamine 1 g (monounsaturated) | cytosol | - | - | -
3-sn-phosphatidyl-L-serine(1-) transport | H+ + 3-sn-phosphatidyl-L-serine(1-) => 0.7463 phosphoserine 1 g (monounsaturated) | cytosol | - | - | -
spontaneous | (S)-2-acetolactate + NAD(1-) => CO2 + diacetyl + NADH(2-) + H+ | cytosol | - | - | -
spontaneous | 3-carboxy-4-methyl-2-oxopentanoate + H+ => 4-methyl-2-oxopentanoate + CO2 | cytosol | - | - | -
Methanol:oxygen oxidereductase (1.1.3.13) | methanol + dioxygen => formaldehyde + hydrogen peroxide | cytosol | - | KJX92180 | -
hydrogen-peroxide:hydrogen-peroxide oxidoreductase (1.11.1.6|1.11.1.21) | 2 hydrogen peroxide => 2 H2O + dioxygen | endoplasmic reticulum | - | KJX96953 or KJX95176 | -
C3-sterol dehydrogenase (1.1.1.170) | 4alpha-formyl-4beta-methyl-5alpha-cholesta-8,24-dien-3beta-ol + NADPH(4-) + dioxygen => 4beta-methylzymosterol-4alpha-carboxylate + H2O + NADP(3-) | endoplasmic reticulum | 1.1.1.170 | KJX94148 | -
sterol-4alpha-carboxylate 3-dehydrogenase (decarboxylating) (1.1.1.170) | NADP(3-) + 4alpha-carboxy-5alpha-cholesta-8,24-dien-3beta-ol => CO2 + NADPH(4-) + zymosterone + H+ | endoplasmic reticulum | 1.1.1.170 | KJX94148 | -
4alpha-methylsterol monooxygenase (1.14.18.9|1.14.13.72) | 4alpha-formyl-5alpha-cholesta-8,24-dien-3beta-ol + NADPH(4-) + dioxygen + H+ => H2O + NADP(3-) + 4alpha-carboxy-5alpha-cholesta-8,24-dien-3beta-ol | endoplasmic reticulum | 1.14.18.9, 1.14.13.72 | KJY00865 | -
(1.3.1.93) | (2E)-icosenoyl-CoA + H+ + NADPH(4-) => icosanoyl-CoA(4-) + NADP(3-) | endoplasmic reticulum | 1.3.1.93 | KJX94757 | -
very-long-chain acyl-CoA:malonyl-CoA C-acyltransferase (decarboxylating) (2.3.1.199) | icosanoyl-CoA(4-) + malonyl-CoA(5-) + H+ => 3-oxo-docosanoyl-CoA(4-) + CO2 + coenzyme A(4-) | endoplasmic reticulum | 2.3.1.199 | KJX92088 | -
(1.3.1.93) | (2E)-docosenoyl-CoA + H+ + NADPH(4-) => behenoyl-CoA(4-) + NADP(3-) | endoplasmic reticulum | 1.3.1.93 | KJX94757 | -
very-long-chain acyl-CoA:malonyl-CoA C-acyltransferase (decarboxylating) (2.3.1.199) | behenoyl-CoA(4-) + malonyl-CoA(5-) + H+ => 3-oxo-tetracosanoyl-CoA + CO2 + coenzyme A(4-) | endoplasmic reticulum | 2.3.1.199 | KJX92088 | -
(1.3.1.93) | H+ + (2E)-hexacosenoyl-CoA + NADPH(4-) => hexacosanoyl-CoA + NADP(3-) | endoplasmic reticulum | 1.3.1.93 | KJX94757 | -
(1.3.1.93) | H+ + NADPH(4-) + (2E)-tetracosenoyl-CoA => NADP(3-) + tetracosanoyl-CoA | endoplasmic reticulum | 1.3.1.93 | KJX94757 | -
very-long-chain acyl-CoA:malonyl-CoA C-acyltransferase (decarboxylating) (2.3.1.199) | malonyl-CoA(5-) + tetracosanoyl-CoA + H+ => 3-oxo-hexacosanoyl-CoA(4-) + CO2 + coenzyme A(4-) | endoplasmic reticulum | 2.3.1.199 | KJX92088 | -
NADPH:oxygen oxidoreductase (1.6.3.1) | H+ + NADPH(4-) + dioxygen => hydrogen peroxide + NADP(3-) | endoplasmic reticulum | - | KJX92135 | -
methanol:hydrogen-peroxide oxidoreductase (1.11.1.6|1.11.1.7|1.11.1.21) | methanol + hydrogen peroxide => formaldehyde + 2 H2O | peroxisome | - | KJX96953 or KJX95176 | -
4-Aminobutyraldehyde:NAD+ oxidoreductase(1.2.1.3|1.2.1.19|1.2.1.-) | 4-ammoniobutanal + H2O + NAD(1-) => 4-aminobutanoate + 3 H+ + NADH(2-) | cytosol | - | KJY01957 or KJX97185 or KJX94385 or KJX95724 | -
ergosterol:NADP+ Delta24(24(1))-oxidoreductase (1.3.1.71) | ergosta-5,7,22,24(28)-tetraen-3beta-ol + H+ + NADPH(4-) => ergosterol + NADP(3-) | cytosol | - | KJX98496 | -
glycine cleavage system (1.4.4.2|1.8.1.4|2.1.2.10) | (6S)-5,6,7,8-tetrahydrofolate + glycine zwitterion + NAD(1-) <=> (6R)-5,10-methylenetetrahydrofolate(2-) + CO2 + NADH(2-) + ammonium | endoplasmic reticulum | - | KJX99274 | -
Dihydrolipoamide:NAD+ oxidoreductase (1.8.1.4) | (R)-dihydrolipoamide + NAD(1-) <=> H+ + (R)-lipoamide + NADH(2-) | endoplasmic reticulum | - | KJX93412 | -
glycine:lipoylprotein oxidoreductase (decarboxylating and acceptor-aminomethylating) (1.4.4.2) | (R)-lipoamide + glycine zwitterion => S-aminomethyldihydrolipoamide + CO2 | endoplasmic reticulum | - | KJX99274 | -
S-aminomethyldihydrolipoylprotein:(6S)-tetrahydrofolate aminomethyltransferase (ammonia-forming) (2.1.2.10) | S-aminomethyldihydrolipoamide + (6S)-5,6,7,8-tetrahydrofolate + H+ => (R)-dihydrolipoamide + (6R)-5,10-methylenetetrahydrofolate(2-) + ammonium | endoplasmic reticulum | - | KJX94138 | -
NADPH:ferricytochrome oxidoreductase (1.6.2.4) | ferricytochrome c + 2 NADPH(4-) => ferrocytochrome c + H+ + 2 NADP(3-) | cytosol | - | KJX95038 | -
Cytochrome c apocytochrome-c-lyase (4.4.1.17) | ferroheme b <=> ferrocytochrome c | cytosol | - | KJX93614 | -
(2.5.1.-) | ferroheme b + 2-trans,6-trans-farnesyl diphosphate(3-) + H2O + 2 H+ => heme O + diphosphate(3-) | cytosol | - | - | -
squalene synthase (2.5.1.21) | 2 2-trans,6-trans-farnesyl diphosphate(3-) + H+ + NADPH(4-) => NADP(3-) + 2 diphosphate(3-) + squalene | cytosol | - | KJX97799 | -
squalene.NADPH-hemoprotein:oxygen oxidoreductase (2.3-epoxidizing) (1.14.14.17) | squalene + H+ + NADPH(4-) + dioxygen => (S)-2,3-epoxysqualene + H2O + NADP(3-) | cytosol | - | KJY00677 | -
(S)-2.3-Epoxysqualene mutase (cyclizing. lanosterol-forming) (5.4.99.7) | (S)-2,3-epoxysqualene => lanosterol | cytosol | - | KJX98068 | -
(2E.6E)-farnesyl-diphosphate:isopentenyl-diphosphate farnesyltranstransferase (adding 3 isopentenyl units) (2.5.1.83) | 2-trans,6-trans-farnesyl diphosphate(3-) + 3 isopentenyl diphosphate => all-trans-hexaprenyl diphosphate + 3 diphosphate(3-) | mitochondrion | - | KJX98617 | -
3-Hydroxy-L-kynurenine:2-oxoglutarate aminotransferase (2.6.1.7) (?) | 2-oxoadipate(2-) + 3-hydroxy-L-kynurenine <=> 4-(2-amino-3-hydroxyphenyl)-2,4-dioxobutanoate + L-2-aminoadipate(1-) | mitochondrion | - | KJY00438 | -
3-Hydroxy-L-kynurenine:2-oxoglutarate aminotransferase (2.6.1.7) | 2-oxoglutarate + 3-hydroxy-L-kynurenine <=> 4-(2-amino-3-hydroxyphenyl)-2,4-dioxobutanoate + L-glutamate | mitochondrion | - | KJY00438 | -
L-Phenylalanine:2-oxoglutarate aminotransferase (2.6.1.1|2.6.1.5|2.6.1.9|2.6.1.57) | L-glutamate + keto-phenylpyruvate <=> 2-oxoglutarate + L-phenylalanine zwitterion | mitochondrion | - | KJY01211 or KJY00823 | -
For malate/oxaloacetate (1.1.99.40) | 2-oxoglutarate + (S)-malate <=> (R)-2-hydroxyglutarate + oxaloacetate(2-) | mitochondrion | 1.1.99.40 | KJX97596 or KJX99550 | -
(R)-2-hydroxyglutarate:pyruvate oxidoreductase [(R)-lactate-forming] (1.1.99.40) | 2-oxoglutarate + (R)-lactate <=> (R)-2-hydroxyglutarate + pyruvate | mitochondrion | 1.1.99.40 | KJX97596 or KJX99550 | -
L-glutamate:NADP+ oxidoreductase (deaminating) (1.4.1.3|1.4.1.4|1.4.1.13) | 2-oxoglutarate + H+ + NADPH(4-) + ammonium => L-glutamate + H2O + NADP(3-) | mitochondrion | - | KJX92979 | -
L-tyrosine:2-oxoglutarate aminotransferase (2.6.1.1|2.6.1.5|2.6.1.9|2.6.1.57) | 3-(4-hydroxyphenyl)pyruvate + L-glutamate <=> 2-oxoglutarate + L-tyrosine zwitterion | mitochondrion | - | KJY01211 or KJY00823 | -
L-Glutamate:ammonia ligase (ADP-forming) (6.3.1.2) | ATP(4-) + L-glutamate + ammonium => ADP(3-) + L-glutamine zwitterion + H+ + phosphate | mitochondrion | - | KJX97244 | -
(7.2.2.19|7.1.2.2|7.1.2.1) | ADP(3-) + 3 H+ + phosphate => ATP(4-) + H2O + 2 H+ | mitochondrion | 7.2.2.19, 7.1.2.2, 7.1.2.1, 3.6.3.14 | KJY02291 | -
3-hydroxypropionyl-CoA synthetase (6.2.1.-) | 3-hydroxypropionate + ATP(4-) + coenzyme A(4-) => 3-hydroxypropanoyl-CoA(4-) + ADP(3-) + phosphate | mitochondrion | 6.2.1.- | - | -
long-chain-fatty-acid:CoA ligase (AMP-forming) (6.2.1.3) | ATP(4-) + coenzyme A(4-) + pentadecanoate => AMP(2-) + diphosphate(3-) + pentadecanoyl-CoA | mitochondrion | 6.2.1.3 | KJX94010 or KJY01041 | -
Uridine triphosphate:AMP phosphotransferase  (2.7.4.10) | AMP(2-) + UTP(4-) => ADP(3-) + UDP(3-) | mitochondrion | - | KJX95858 | -
acyl-CoA hydrolase (3.1.2.2|3.1.2.20) | pentadecanoyl-CoA + H2O => pentadecanoate + coenzyme A(4-) + H+ | mitochondrion | 3.1.2.2, 3.1.2.20 | KJY01070 | -
CoA nucleotidohydrolase (3.6.1.-) | coenzyme A(4-) + H2O => 2 H+ + D-pantetheine 4'-phosphate(2-) + adenosine 3',5'-bismonophosphate(4-) | mitochondrion | 3.6.1.- | - | -
long-chain-fatty-acid---CoA ligase (6.2.1.3) | ATP(4-) + coenzyme A(4-) + H+ + stearate => AMP(2-) + diphosphate(3-) + stearoyl-CoA(4-) | mitochondrion | 6.2.1.3 | KJX94010 or KJY01041 | -
long-chain acyl-CoA dehydrogenase (1.3.8.8|1.3.8.7|1.3.8.9) | FAD(3-) + stearoyl-CoA(4-) + H+ => FADH2(2-) + (2E)-octadecenoyl-CoA | mitochondrion | 1.3.8.8, 1.3.8.7, 1.3.8.9 | KJX99634 | -
Electron-transferring-flavoprotein:ubiquinone oxidoreductase (1.5.5.1) | FADH2(2-) + ubiquinone-6 <=> FAD(3-) + H+ + ubiquinol-6 | mitochondrion | 1.5.5.1 | KJX92499 | -
medium-chain acyl-CoA dehydrogenase (1.3.8.7|1.3.8.8) | (4Z)-decenoyl-CoA + FAD(3-) => (2E,4Z)-decadienoyl-CoA + FADH2(2-) + H+ | mitochondrion | 1.3.8.7, 1.3.8.8 | KJX99634 | -
2.4-dienoyl-CoA reductase (NADPH) (1.3.1.34) | (2E,4Z)-decadienoyl-CoA + NADPH(4-) + H+ => (3E)-decenoyl-CoA + NADP(3-) | mitochondrion | 1.3.1.34 | KJX92641 | -
medium-chain acyl-CoA dehydrogenase (1.3.8.8|1.3.8.7) | (5Z)-dodecenoyl-CoA + FAD(3-) => (2E,5Z)-dodecadienoyl-CoA + FADH2(2-) + H+ | mitochondrion | 1.3.8.8, 1.3.8.7 | KJX99634 | -
medium-chain acyl-CoA dehydrogenase (1.3.8.8|1.3.8.7) | (5Z)-octenoyl-CoA + FAD(3-) + H+ => (2E,5Z)-octadienoyl-CoA + FADH2(2-) | mitochondrion | 1.3.8.8, 1.3.8.7 | KJX99634 | -
medium-chain acyl-CoA dehydrogenase (1.3.8.8|1.3.8.7) | FAD(3-) + hexanoyl-CoA(4-) + H+ => FADH2(2-) + (2E)-hexenoyl-CoA | mitochondrion | 1.3.8.8, 1.3.8.7 | KJX99634 | -
medium-chain acyl-CoA dehydrogenase (1.3.8.8|1.3.8.7) | octanoyl-CoA(4-) + FAD(3-) + H+ => (2E)-octenoyl-CoA + FADH2(2-) | mitochondrion | 1.3.8.8, 1.3.8.7 | KJX99634 | -
long-chain acyl-CoA dehydrogenase (1.3.8.8|1.3.8.7) | FAD(3-) + myristoyl-CoA(4-) + H+ => FADH2(2-) + (2E)-tetradecenoyl-CoA | mitochondrion | 1.3.8.8, 1.3.8.7 | KJX99634 | -
long-chain acyl-CoA dehydrogenase (1.3.8.8|1.3.8.7|1.3.8.9) | (9Z)-palmitoleoyl-CoA + FAD(3-) => (2E,9Z)-hexadecadienoyl-CoA + FADH2(2-) + H+ | mitochondrion | 1.3.8.8, 1.3.8.7, 1.3.8.9 | KJX99634 | -
long-chain acyl-CoA dehydrogenase (1.3.8.8|1.3.8.7|1.3.8.9) | (7Z)-tetradecenoyl-CoA + FAD(3-) => (2E,7Z)-tetradecadienoyl-CoA + FADH2(2-) + H+ | mitochondrion | 1.3.8.8, 1.3.8.7, 1.3.8.9 | KJX99634 | -
long-chain acyl-CoA dehydrogenase (1.3.8.8|1.3.8.7|1.3.8.9) | FAD(3-) + (9Z)-oleoyl-CoA => (2E,9Z)-octadecadienoyl-CoA + FADH2(2-) + H+ | mitochondrion | 1.3.8.8, 1.3.8.7, 1.3.8.9 | KJX99634 | -
long-chain acyl-CoA dehydrogenase (1.3.8.8|1.3.8.7|1.3.8.9) | (7Z)-hexadecenoyl-CoA + FAD(3-) => (2E,7Z)-hexadecadienoyl-CoA + FADH2(2-) + H+ | mitochondrion | 1.3.8.8, 1.3.8.7, 1.3.8.9 | KJX99634 | -
long-chain acyl-CoA dehydrogenase (1.3.8.8|1.3.8.7|1.3.8.9) | (5Z)-tetradecenoyl-CoA + FAD(3-) => (2E,5Z)-tetradecadienoyl-CoA + FADH2(2-) + H+ | mitochondrion | 1.3.8.8, 1.3.8.7, 1.3.8.9 | KJX99634 | -
very-long-chain acyl-CoA dehydrogenase (1.3.8.8|1.3.8.7|1.3.8.9) | FAD(3-) + (9Z,12Z,15Z)-alpha-linolenoyl-CoA + H+ => (2E,9Z,12Z,15Z)-alpha-linolenoyl-CoA + FADH2(2-) | mitochondrion | 1.3.8.8, 1.3.8.7, 1.3.8.9 | KJX99634 | -
long-chain acyl-CoA dehydrogenase (1.3.8.8|1.3.8.7|1.3.8.9) | (7Z,10Z,13Z)-hexadecatrienoyl-CoA + FAD(3-) => (2E,7Z,10Z,13Z)-hexadecatetraenoyl-CoA + FADH2(2-) + H+ | mitochondrion | 1.3.8.8, 1.3.8.7, 1.3.8.9 | KJX99634 | -
long-chain acyl-CoA dehydrogenase (1.3.8.8|1.3.8.7|1.3.8.9) | (5Z,8Z,11Z)-tetradecatrienoyl-CoA + FAD(3-) => (2E,5Z,8Z,11Z)-tetradecatetraenoyl-CoA + FADH2(2-) + H+ | mitochondrion | 1.3.8.8, 1.3.8.7, 1.3.8.9 | KJX99634 | -
medium-chain acyl-CoA dehydrogenase (1.3.8.8|1.3.8.7|1.3.8.9) | (4Z,7Z)-decadienoyl-CoA + FAD(3-) => (2E,4Z,7Z)-decatrienoyl-CoA + FADH2(2-) + H+ | mitochondrion | 1.3.8.8, 1.3.8.7, 1.3.8.9 | KJX99634 | -
2.4-dienoyl-CoA reductase (NADPH) (1.3.1.34) | (2E,4Z,7Z)-decatrienoyl-CoA + NADPH(4-) + H+ => (3E,7Z)-decadienoyl-CoA + NADP(3-) | mitochondrion | 1.3.1.34 | KJX92641 | -
very-long-chain acyl-CoA dehydrogenase (1.3.8.8|1.3.8.7|1.3.8.9) | FAD(3-) + (9Z,12Z)-linoleoyl-CoA => (2E,9Z,12Z)-linoleoyl-CoA + FADH2(2-) + H+ | mitochondrion | 1.3.8.8, 1.3.8.7, 1.3.8.9 | KJX99634 | -
long-chain acyl-CoA dehydrogenase (1.3.8.8|1.3.8.7|1.3.8.9) | (7Z,10Z)-hexadecadienoyl-CoA + FAD(3-) => (2E,7Z,10Z)-hexadecatrienoyl-CoA + FADH2(2-) + H+ | mitochondrion | 1.3.8.8, 1.3.8.7, 1.3.8.9 | KJX99634 | -
long-chain acyl-CoA dehydrogenase (1.3.8.8|1.3.8.7|1.3.8.9) | (5Z,8Z)-tetradecadienoyl-CoA + FAD(3-) => (2E,5Z,8Z)-tetradecatrienoyl-CoA + FADH2(2-) + H+ | mitochondrion | 1.3.8.8, 1.3.8.7, 1.3.8.9 | KJX99634 | -
acyl-CoA desaturase (1.14.19.1) | 2 ferrocytochrome b5 + dioxygen + stearoyl-CoA(4-) + 2 H+ => 2 H2O + 2 ferricytochrome b5 + (9Z)-oleoyl-CoA | mitochondrion | - | KJX98844 | -
acyl-CoA desaturase (1.14.19.1) | 2 ferrocytochrome b5 + dioxygen + (9Z)-oleoyl-CoA + 2 H+ => 2 ferricytochrome b5 + (9Z,12Z)-linoleoyl-CoA + 2 H2O | mitochondrion | - | KJX98844 | -
acyl-CoA desaturase (1.14.19.1) | 2 ferrocytochrome b5 + 2 H+ + (9Z,12Z)-linoleoyl-CoA + dioxygen => 2 ferricytochrome b5 + 2 H2O + (9Z,12Z,15Z)-alpha-linolenoyl-CoA | mitochondrion | - | KJX98844 | -
NADH:ferricytochrome-b5 oxidoreductase (1.6.2.2) | 2 ferricytochrome b5 + NADH(2-) <=> 2 ferrocytochrome b5 + H+ + NAD(1-) | mitochondrion | - | KJX94587 | -
acyl-CoA desaturase (1.14.19.1) | 2 ferrocytochrome b5 + dioxygen + palmitoyl-CoA(4-) + 2 H+ => 2 H2O + (9Z)-palmitoleoyl-CoA + 2 ferricytochrome b5 | mitochondrion | - | KJX98844 | -
Dihydrolipoamide:NAD+ oxidoreductase (1.8.1.4) | (R)-dihydrolipoamide + NAD(1-) <=> H+ + (R)-lipoamide + NADH(2-) | mitochondrion | 1.8.1.4 | KJX93412 | -
(1.14.13.-) | 2-hexaprenyl-6-methoxy-3-methyl-1,4-benzoquinone + H+ + NADH(2-) + dioxygen => 2-hexaprenyl-5-hydroxy-6-methoxy-3-methyl-1,4-benzoquinone + H2O + NAD(1-) | mitochondrion | 1.14.13.- | - | -
4-Hydroxyphenylacetaldehyde:NAD+ oxidoreductase (1.2.1.5|1.2.1.29|1.2.1.53) | (4-hydroxyphenyl)acetaldehyde + H2O + NAD(1-) => (4-hydroxyphenyl)acetate + 2 H+ + NADH(2-) | mitochondrion | - | KJY01957 or KJX97185 or KJX94385 or KJX95724 | -
4-Hydroxyphenylacetaldehyde:NADP+ oxidoreductase (1.2.1.5) | (4-hydroxyphenyl)acetate + 2 H+ + NADPH(4-) => (4-hydroxyphenyl)acetaldehyde + H2O + NADP(3-) | mitochondrion | - | KJY01957 or KJX97185 or KJX94385 or KJX95724 | -
NADH:ubiquinone oxidoreductase (1.6.5.2|1.6.5.9|1.6.5.11 ) | H+ + NADH(2-) + ubiquinone-6 => NAD(1-) + ubiquinol-6 | mitochondrion | 1.6.5.2, 1.6.5.9, 1.6.5.11 | KJX98739 | -
Phenylacetaldehyde:NAD+ oxidoreductase (1.2.1.5|1.2.1.39) | H2O + NAD(1-) + phenylacetaldehyde => 2 H+ + NADH(2-) + phenylacetate | mitochondrion | - | KJY01957 or KJX97185 or KJX94385 or KJX95724 | -
glycine cleavage system (1.4.4.2|1.8.1.4|2.1.2.10) | glycine zwitterion + NAD(1-) + (6S)-5,6,7,8-tetrahydrofolate <=> CO2 + (6R)-5,10-methylenetetrahydrofolate(2-) + NADH(2-) + ammonium | mitochondrion | - | KJX99274 | -
5.10-methylenetetrahydrofolate:NAD+ oxidoreductase (1.5.1.15) | (6R)-5,10-methylenetetrahydrofolate(2-) + NAD(1-) <=> (6R)-5,10-methenyltetrahydrofolate + NADH(2-) | mitochondrion | - | KJX99172 | -
(2.1.2.2) | N(1)-(5-phospho-D-ribosyl)glycinamide(1-) + H2O + (6R)-5,10-methenyltetrahydrofolate <=> N(2)-formyl-N(1)-(5-phospho-D-ribosyl)glycinamide(2-) + 2 H+ + (6S)-5,6,7,8-tetrahydrofolate | mitochondrion | - | KJX98003 | -
5.6.7.8-tetrahydrofolate:NAD+ oxidoreductase (1.5.1.3) | NAD(1-) + (6S)-5,6,7,8-tetrahydrofolate <=> dihydrofolate(2-) + H+ + NADH(2-) | mitochondrion | - | KJX96799 | -
ATP:NADH 2'-phosphotransferase (2.7.1.86) | ATP(4-) + NADH(2-) => ADP(3-) + H+ + NADPH(4-) | mitochondrion | - | KJX92111 | -
(1.1.1.86) | (S)-2-acetyl-2-hydroxybutanoate + H+ + NADPH(4-) => (2R,3R)-2,3-dihydroxy-3-methylpentanoate + NADP(3-) | mitochondrion | 1.1.1.86 | KJX94381 | -
(1.14.13.-) | 3-hexaprenyl-4-aminobenzoate + H+ + NADPH(4-) + dioxygen => 3-hexaprenyl-4,5-dihydroxybenzoate + H2O + NADP(3-) | mitochondrion | 1.14.13.- | - | -
enoyl-[acyl-carrier-protein] reductase (NADPH) (1.3.1.10|1.3.1.39|1.3.1.104) | NADPH(4-) + (2E)-hexenoyl-[acp] => H+ + hexanoyl-[acp] + NADP(3-) | mitochondrion | 1.3.1.10, 1.3.1.39, 1.3.1.104 | - | -
Aldehyde:NADP+ oxidoreductase (1.2.1.5) | 2 H+ + NADPH(4-) + phenylacetate => H2O + NADP(3-) + phenylacetaldehyde | mitochondrion | - | KJY01957 or KJX97185 or KJX94385 or KJX95724 | -
(3.1.3.-) | H2O + NADPH(4-) => NADH(2-) + phosphate | mitochondrion | - | - | -
Complex I (7.1.1.2) | 5 H+ + NADH(2-) + ubiquinone-6 => 4 H+ + NAD(1-) + ubiquinol-6 | mitochondrion | 7.1.1.2 | - | -
Formate:tetrahydrofolate ligase (ADP-forming) (6.3.4.3) | ATP(4-) + formate + (6S)-5,6,7,8-tetrahydrofolate => 10-formyltetrahydrofolate(2-) + ADP(3-) + phosphate | mitochondrion | - | KJX95773 | -
10-formyltetrahydrofolate:5'-phosphoribosylglycinamide formyltransferase (2.1.2.2) | 10-formyltetrahydrofolate(2-) + N(1)-(5-phospho-D-ribosyl)glycinamide(1-) => N(2)-formyl-N(1)-(5-phospho-D-ribosyl)glycinamide(2-) + H+ + (6S)-5,6,7,8-tetrahydrofolate | mitochondrion | - | KJX98003 | -
10-Formyltetrahydrofolate amidohydrolase (3.5.1.10) | 10-formyltetrahydrofolate(2-) + H2O => formate + H+ + (6S)-5,6,7,8-tetrahydrofolate | mitochondrion | - | KJX93716 | -
Acetate:CoA ligase (AMP-forming) (6.2.1.1) | acetate + ATP(4-) + coenzyme A(4-) => acetyl-CoA(4-) + AMP(2-) + diphosphate(3-) | mitochondrion | - | KJX94893 | -
(1.4.1.13|1.4.7.1|3.5.1.2|3.5.1.38|4.3.3.6|6.3.4.2|6.3.5.2|6.3.5.4|6.3.5.5) | L-glutamine zwitterion + H2O => L-glutamate + ammonium | mitochondrion | - | KJX98554 | -
dethiobiotin:sulfur sulfurtransferase (2.8.1.6) | hydrogen sulfide + 2 S-adenosyl-L-methionine zwitterion + dethiobiotin(1-) => biotinate + 2 5'-deoxyadenosine + 2 L-methionine zwitterion + 2 H+ | cytosol | - | KJY01129 | -
cholesterol ester acylhydrolase (3.1.1.13) | cholesterol ester + H2O => fatty acid + cholesterol | cytosol | - | KJY00424 | -
dUTP nucleotidohydrolase (3.6.1.9|3.6.1.19|3.6.1.23) | dUTP(4-) + H2O => dUMP(2-) + H+ + diphosphate(3-) | peroxisome | - | KJX92076 | -
isocitrate glyoxylate-lyase (succinate-forming) (4.1.3.1) | isocitric acid => glyoxylate + succinate(2-) | mitochondrion | - | KJX96722 or KJY01162 | -
(S)-3-hydroxy-3-methylglutaryl-CoA acetoacetate-lyase (acetyl-CoA-forming) (4.1.3.4) | (S)-3-hydroxy-3-methylglutaryl-CoA => acetoacetate + acetyl-CoA(4-) | cytosol | - | KJX96397 or KJY00523 | -
(2.3.1.-) | acetyl-CoA(4-) + L-lysinium => N(6)-acetyl-L-lysine + coenzyme A(4-) + H+ | cytosol | 2.3.1.- | - | -
lysyl oxidase (3.5.1.98) | N(6)-acetyl-L-lysine + H2O <=> acetate + L-lysinium | cytosol | 3.5.1.98 | KJX97491 | -
acetyl-CoA hydrolase (3.1.2.1) | H2O + acetyl-CoA(4-) => acetate + coenzyme A(4-) + H+ | cytosol | - | KJY01578 | -
(R)-2-hydroxybutane-1,2,4-tricarboxylate hydro-lyase (4.2.1.114|4.2.1.-) | (2R)-homocitrate(3-) => but-1-ene-1,2,4-tricarboxylate + H2O | cytosol | - | - | -
Homoisocitrate hydro-lyase (4.2.1.36|4.2.1.114) | but-1-ene-1,2,4-tricarboxylate + H2O => (-)-homoisocitrate(3-) | cytosol | - | KJX99087 | -
L-serine ammonia-lyase (4.3.1.17|4.3.1.19) | L-serine zwitterion => ammonium + pyruvate | cytosol | - | KJY02054 or KJX94765 | -
L-threonine ammonia-lyase (4.3.1.17|4.3.1.19) | L-threonine zwitterion => 2-oxobutanoate + ammonium | cytosol | - | KJY02054 or KJX94765 | -
D-glyceraldehyde-3-phosphate aldose-ketose-isomerase (5.3.1.1) | glycerone phosphate <=> D-glyceraldehyde 3-phosphate(2-) | peroxisome | - | KJX96014 | -
glyceraldehyde 3-phosphate phosphatase (3.1.3.-) | D-glyceraldehyde 3-phosphate(2-) + H2O => D-glyceraldehyde + phosphate | peroxisome | - | - | -
(5.3.3.5) | fecosterol => 9xi-episterol | endoplasmic reticulum | - | KJX98457 | -
Complex IV - Ferrocytochrome-c:oxygen oxidoreductase (1.7.2.1|1.9.3.1) | 4 ferrocytochrome c + 8 H+ + dioxygen => 4 ferricytochrome c + 2 H2O + 4 H+ | mitochondrion | 7.1.1.9, 1.9.3.1 | - | -
Complex III (7.1.1.8) | 2 ferricytochrome c + 4 H+ + ubiquinol-6 => 2 ferrocytochrome c + 4 H+ + ubiquinone-6 | mitochondrion | 7.1.1.8, 1.10.2.2 | KJX99237 | -
Acyl-CoA:1-acyl-sn-glycero-3-phosphocholine O-acyltransferase (2.3.1.23) | 1-O-acyl-sn-glycero-3-phosphocholine(1+) + acyl-CoA => coenzyme A(4-) + H+ + 1,2-diacyl-sn-glycero-3-phosphocholine | mitochondrion | - | KJX99558 | -
phosphatidylcholine 2-acylhydrolase (3.1.1.4) | H2O + 1,2-diacyl-sn-glycero-3-phosphocholine => 1-O-acyl-sn-glycero-3-phosphocholine(1+) + fatty acid | mitochondrion | - | KJX98836 | -